Pathway: Propanoate metabolism - Phasianus colchicus (Ring-necked pheasant)
KEGG pathway pcoc00640
Organism: Phasianus colchicus (Ring-necked pheasant) (Eukaryotes > Animals > Birds > Galliformes)
Genes are placed on KEGG's reference pathway by orthology. The organism may not use every step.
Class: Metabolism > Carbohydrate metabolism

Propanoyl-CoA metabolism, propanoyl-CoA => succinyl-CoA (module M00741, complete in this genome)
1. Propanoyl-CoA => (S)-Methylmalonyl-CoA. ATP + Propanoyl-CoA + HCO3- <=> ADP + Orthophosphate + (S)-Methylmalonyl-CoA (R01859, EC 6.4.1.3). Catalysed by propionyl-CoA carboxylase alpha subunit: PCCA (116242746); propionyl-CoA carboxylase beta subunit: PCCB (116231039).
2. (S)-Methylmalonyl-CoA <=> (R)-Methylmalonyl-CoA. (R)-Methylmalonyl-CoA <=> (S)-Methylmalonyl-CoA (R02765, EC 5.1.99.1). Catalysed by methylmalonyl-CoA/ethylmalonyl-CoA epimerase: MCEE (116244630).
3. (R)-Methylmalonyl-CoA <=> Succinyl-CoA (R00833, EC 5.4.99.2). Catalysed by methylmalonyl-CoA mutase: MMUT (116236349).

Malonate semialdehyde pathway, propanoyl-CoA => acetyl-CoA (module M00013, partly present)
1. Propanoyl-CoA <=> Propenoyl-CoA. Electron-transferring flavoprotein + Propanoyl-CoA <=> Reduced electron-transferring flavoprotein + Propenoyl-CoA (R04432, EC 1.3.8.1). Catalysed by butyryl-CoA dehydrogenase: ACADS (116228437). Alternatively: Propanoyl-CoA + Oxygen <=> Propenoyl-CoA + Hydrogen peroxide (R12356, EC 1.3.3.6). Catalysed by acyl-CoA oxidase: ACOX3 (116225770), ACOX1 (116232601).
2. Propenoyl-CoA <=> 3-Hydroxypropionyl-CoA. 3-Hydroxypropionyl-CoA <=> Propenoyl-CoA + H2O (R03045, EC 4.2.1.17). Catalysed by enoyl-CoA hydratase: ECHS1 (116234776); enoyl-CoA hydratase / 3-hydroxyacyl-CoA dehydrogenase / 3,2-trans-enoyl-CoA isomerase: EHHADH (116231030); enoyl-CoA hydratase / long-chain 3-hydroxyacyl-CoA dehydrogenase: HADHA (116230687).
3. 3-Hydroxypropionyl-CoA => 3-Hydroxypropanoate. 3-Hydroxypropanoate + CoA <=> 3-Hydroxypropionyl-CoA + H2O (R03158, EC 3.1.2.4). Catalysed by 3-hydroxyisobutyryl-CoA hydrolase: HIBCH (116235955).
4. 3-Hydroxypropanoate <=> 3-Oxopropanoate. Reaction R01608. No gene is listed for this step.
5. 3-Oxopropanoate => Acetyl-CoA. 3-Oxopropanoate + CoA + NAD+ <=> Acetyl-CoA + CO2 + NADH + H+ (R00705, EC 1.2.1.18, 1.2.1.27). Catalysed by malonate-semialdehyde dehydrogenase (acetylating) / methylmalonate-semialdehyde dehydrogenase: ALDH6A1 (116229386). Alternatively: 3-Oxopropanoate + CoA + NADP+ <=> Acetyl-CoA + CO2 + NADPH + H+ (R00706, EC 1.2.1.18). Catalysed by malonate-semialdehyde dehydrogenase (acetylating) / methylmalonate-semialdehyde dehydrogenase: ALDH6A1.

Further reactions
  Propanoyl-CoA <=> Propionyladenylate. Propionyladenylate + CoA <=> AMP + Propanoyl-CoA (R00926, EC 6.2.1.1, 6.2.1.17). Catalysed by acetyl-CoA synthetase: 116229393, ACSS1 (116231604), ACSS2 (116235141); propionyl-CoA synthetase: ACSS3 (116226719).
  Propionyladenylate <=> Propanoate. ATP + Propanoate <=> Diphosphate + Propionyladenylate (R01354, EC 6.2.1.1, 6.2.1.17). Catalysed by acetyl-CoA synthetase: 116229393, ACSS1, ACSS2; propionyl-CoA synthetase: ACSS3.
  Thiamin diphosphate + 2-Oxobutanoate => 2-(alpha-Hydroxypropyl)thiamine diphosphate. 2-Oxobutanoate + Thiamin diphosphate <=> 2-(alpha-Hydroxypropyl)thiamine diphosphate + CO2 (R10996, EC 1.2.4.4). Catalysed by 2-oxoisovalerate dehydrogenase E1 component subunit beta: BCKDHB (116240505).
  2-(alpha-Hydroxypropyl)thiamine diphosphate + Enzyme N6-(lipoyl)lysine <=> Enzyme N6-(S-propyldihydrolipoyl)lysine + Thiamin diphosphate (R10997, EC 1.2.4.4). Catalysed by 2-oxoisovalerate dehydrogenase E1 component subunit beta: BCKDHB.
  Enzyme N6-(S-propyldihydrolipoyl)lysine => Enzyme N6-(dihydrolipoyl)lysine + Propanoyl-CoA. Propanoyl-CoA + Enzyme N6-(dihydrolipoyl)lysine <=> CoA + Enzyme N6-(S-propyldihydrolipoyl)lysine (R10998, EC 2.3.1.168). Catalysed by 2-oxoisovalerate dehydrogenase E2 component (dihydrolipoyl transacylase): DBT (116243463).
  Enzyme N6-(dihydrolipoyl)lysine => Enzyme N6-(lipoyl)lysine. Enzyme N6-(dihydrolipoyl)lysine + NAD+ <=> Enzyme N6-(lipoyl)lysine + NADH + H+ (R07618, EC 1.8.1.4). Catalysed by dihydrolipoyl dehydrogenase: DLD (116233064).
  beta-Alanine <=> 3-Oxopropanoate. beta-Alanine + 2-Oxoglutarate <=> 3-Oxopropanoate + L-Glutamate (R00908, EC 2.6.1.19). Catalysed by 4-aminobutyrate aminotransferase / (S)-3-amino-2-methylpropionate transaminase: ABAT (116237653).
  Acetyl-CoA => Malonyl-CoA. ATP + Acetyl-CoA + HCO3- <=> ADP + Orthophosphate + Malonyl-CoA (R00742, EC 6.4.1.2). Catalysed by acetyl-CoA carboxylase / biotin carboxylase 2: ACACB (116228545); acetyl-CoA carboxylase / biotin carboxylase 1: ACACA (116227933).
  Malonyl-CoA => Acetyl-CoA. Malonyl-CoA <=> Acetyl-CoA + CO2 (R00233, EC 4.1.1.9). Catalysed by malonyl-CoA decarboxylase: MLYCD (116244048).
  (S)-Methylmalonyl-CoA => Propanoyl-CoA. (S)-Methylmalonyl-CoA <=> Propanoyl-CoA + CO2 (R00923, EC 4.1.1.-). Catalysed by ethylmalonyl-CoA/methylmalonyl-CoA decarboxylase: ECHDC1 (116240792).
  (S)-Methylmalonate semialdehyde => Propanoyl-CoA. (S)-Methylmalonate semialdehyde + CoA + NAD+ <=> Propanoyl-CoA + CO2 + NADH + H+ (R00935, EC 1.2.1.27). Catalysed by malonate-semialdehyde dehydrogenase (acetylating) / methylmalonate-semialdehyde dehydrogenase: ALDH6A1.
  Succinate <=> Succinyl-CoA. GTP + Succinate + CoA <=> GDP + Orthophosphate + Succinyl-CoA (R00432, EC 6.2.1.4). Catalysed by succinyl-CoA synthetase alpha subunit: SUCLG1 (116225689); succinyl-CoA synthetase beta subunit: SUCLG2 (116237107), SUCLA2 (116244135).
  2-Hydroxybutanoic acid <=> 2-Oxobutanoate. 2-Hydroxybutanoic acid + NAD+ <=> 2-Oxobutanoate + NADH + H+ (R01000, EC 1.1.1.27). Catalysed by L-lactate dehydrogenase: LDHB (116231411), 116243001.

Compounds on the reference map, across all species
Acetyl-CoA; Succinate; Thiamin diphosphate; Malonyl-CoA; Succinyl-CoA; beta-Alanine; Propanoyl-CoA; 2-Oxobutanoate; Glycerone phosphate; Propanoate; (S)-Lactate; 3-Oxopropanoate; (S)-Lactaldehyde; Propanal; Acrylic acid; Methylglyoxal; Propane-1,2-diol; (S)-Methylmalonyl-CoA; Propynoate; Lactoyl-CoA; Propenoyl-CoA; 3-Hydroxypropanoate; (R)-Methylmalonyl-CoA; Methylmalonate; 2-Methylcitrate; beta-Alanyl-CoA; Propanoyl phosphate; (Z)-But-2-ene-1,2,3-tricarboxylate; (2S,3R)-3-Hydroxybutane-1,2,3-tricarboxylate; Hydroxyacetone; 3-Hydroxypropionyl-CoA; Propane-1-ol; Propionyladenylate; 2-Hydroxybutanoic acid; 3-Oxopropionyl-CoA; (S)-Methylmalonate semialdehyde; Enzyme N6-(lipoyl)lysine; Enzyme N6-(dihydrolipoyl)lysine; 2-(alpha-Hydroxypropyl)thiamine diphosphate; Enzyme N6-(S-propyldihydrolipoyl)lysine; 2-Methyl-trans-aconitate

Modules complete in this genome
  Propanoyl-CoA metabolism, propanoyl-CoA => succinyl-CoA (M00741)

Related pathways
  Glycolysis / Gluconeogenesis; Citrate cycle (TCA cycle); Glycine, serine and threonine metabolism; Cysteine and methionine metabolism; Valine, leucine and isoleucine degradation; beta-Alanine metabolism; Pyruvate metabolism; Pantothenate and CoA biosynthesis
